# Cell cycle organisation > cell cycle control > cyclin-dependent regulation > cyclin activities > cyclin (CYCC)

Organism: Magnolia biondii
Source: MapMan bin assignment (PLAZA 5.0)

Genes assigned to this bin (1):
- MBI07_g27657_MAGBIO

Identifier: 13.1.1.1.3
Parent bin: Cell cycle organisation > cell cycle control > cyclin-dependent regulation > cyclin activities
